Cutin, suberine and wax biosynthesis - Sesamum indicum (sesame)
KEGG pathway sind00073
Organism: Sesamum indicum (sesame) (Eukaryotes > Plants > Eudicots > Sesame family)
The steps and any description are KEGG's general ones. This genome's genes are matched to them by orthology.
Class: Metabolism > Lipid metabolism

Reactions
* Long-chain aldehyde => Alkane. Long-chain aldehyde <=> Alkane + CO (R09466, EC 4.1.99.5). Catalysed by aldehyde decarbonylase: 105167221, 105167251, 105173435, 105173436.
* Hexadecanoic acid => 16-Hydroxypalmitate. Hexadecanoic acid + [Reduced NADPH---hemoprotein reductase] + Oxygen <=> 16-Hydroxypalmitate + [Oxidized NADPH---hemoprotein reductase] + H2O (R09451, EC 1.14.14.80, 1.14.-.-). Catalysed by fatty acid omega-hydroxylase: 105172724; long-chain fatty acid omega-monooxygenase: CYP704B1 (105156526).
* Feruloyl-CoA + 16-Hydroxypalmitate => 16-Feruloyloxypalmitate. Feruloyl-CoA + 16-Hydroxypalmitate <=> CoA + 16-Feruloyloxypalmitate (R09106, EC 2.3.1.188). Catalysed by omega-hydroxypalmitate O-feruloyl transferase: 105157060, GLC (105161201), 105158156, 105159644, 105162473, 105163749, 105178602, 105178603.
* 16-Hydroxypalmitate <=> 16-Oxopalmitate (R09448, EC 1.1.-.-). Catalysed by fatty acid omega-hydroxy dehydrogenase: HTH (105157752), 105163474.
* 16-Hydroxypalmitate => 10,16-Dihydroxyhexadecanoic acid. 16-Hydroxypalmitate + NADPH + Oxygen + H+ <=> 10,16-Dihydroxyhexadecanoic acid + NADP+ + H2O (R09460, EC 1.14.-.-). Catalysed by cytochrome P450 family 77 subfamily A: 105167979, 105179689, 105167978, 105167977.
* (9Z)-Octadecenoic acid => 18-Hydroxyoleate. (9Z)-Octadecenoic acid + [Reduced NADPH---hemoprotein reductase] + Oxygen <=> 18-Hydroxyoleate + [Oxidized NADPH---hemoprotein reductase] + H2O (R09452, EC 1.14.14.80). Catalysed by long-chain fatty acid omega-monooxygenase: CYP86A1 (105165168); long-chain fatty acid omega-monooxygenase: CYP704B1.
* 18-Hydroxyoleate <=> 18-Oxooleate (R09455, EC 1.1.-.-). Catalysed by fatty acid omega-hydroxy dehydrogenase: HTH, 105163474.
* 18-Hydroxyoleate => 9,10-Epoxy-18-hydroxystearate. 18-Hydroxyoleate + Lipid hydroperoxide <=> 9,10-Epoxy-18-hydroxystearate + Alcohol (R09463, EC 1.11.2.3). Catalysed by peroxygenase: 105171741, CLO4 (105156208), 105171740.
* Docosanoic acid => 22-Hydroxydocosanoate. Docosanoic acid + NADPH + Oxygen + H+ <=> 22-Hydroxydocosanoate + NADP+ + H2O (R09454, EC 1.14.-.-). Catalysed by fatty acid omega-hydroxylase: 105156099.
* 22-Hydroxydocosanoate <=> 22-Oxodocosanoate (R09456, EC 1.1.-.-). Catalysed by fatty acid omega-hydroxy dehydrogenase: HTH, 105163474.
* (9Z)-Octadecenoic acid => 9,10-Epoxystearate. (9Z)-Octadecenoic acid + Lipid hydroperoxide <=> 9,10-Epoxystearate + Alcohol (R09462, EC 1.11.2.3). Catalysed by peroxygenase: 105171741, CLO4, 105171740.
* 9,10-Epoxystearate => 9,10-Epoxy-18-hydroxystearate. 9,10-Epoxystearate + NADPH + Oxygen + H+ <=> 9,10-Epoxy-18-hydroxystearate + NADP+ + H2O (R09453, EC 1.14.-.-). Catalysed by fatty acid omega-hydroxylase: LOC105168773 (105168773), LOC105163392 (105163392).
* Long-chain acyl-CoA <=> Wax ester (R09474, EC 2.3.1.20). Catalysed by diacylglycerol/phytol O-acyltransferase: PES1 (105164133), 105177470.
* Long-chain acyl-CoA => Long-chain alcohol. Long-chain acyl-CoA + 2 NADPH + 2 H+ <=> Long-chain alcohol + 2 NADP+ + CoA (R10104, EC 1.2.1.84). Catalysed by alcohol-forming fatty acyl-CoA reductase: 105159016, MS2 (105162476), 105169997, 105170000, 105170226, 105170227, 105170228, 105167171, 105160966, 105171053, 105171054.
